A KEGG organism pathway
Organism: Fusobacterium pseudoperiodonticum (Prokaryotes > Bacteria > Fusobacteriota > Fusobacterium)
Genes are placed on KEGG's reference pathway by orthology. The organism may not use every step.

[Interactions and regulation (reference wiring, genes placed by orthology)]
beta-Lactam antibiotics inhibits CTM68_08630 [mrcA], mrdA and the complex of CTM68_08140 [acrB] + CTM68_08145 [acrA] + CTM68_08150 [tolC].

[Genes]
CTM68_08145: efflux transporter periplasmic adaptor subunit [K03585]
CTM68_08140: acriflavin resistance protein [K18138]
CTM68_08150: hypothetical protein [K12340]
CTM68_08630: penicillin-binding protein [K05366; EC 2.4.99.28, 3.4.16.4]
mrdA (CTM68_00600): penicillin-binding protein 2 [K05515; EC 3.4.16.4]

Name of this pathway: beta-Lactam resistance - Fusobacterium pseudoperiodonticum
KEGG pathway fpd01501
Class: Human Diseases > Drug resistance: antimicrobial
